One subsystem of ecModel_batch_improved (Yeast-Species-GEMs, ec_Lachancea_thermotolerans_GEM), a genome-scale metabolic model of Lachancea thermotolerans: 237 reactions and 100 genes (part 2 of 2).

123. argininosuccinate lyase (reversible), EC 4.3.2.1
   fumarate + L-arginine → (N(omega)-L-arginino)succinic acid  (cytoplasm)
   Genes: C5E3F6_LACTC or C5DNS0_LACTC

124. argininosuccinate synthase (reversible), EC 6.3.4.5
   (N(omega)-L-arginino)succinic acid + AMP + diphosphate + H+ → ATP + L-aspartate + L-citrulline  (cytoplasm)
   Genes: C5DKQ5_LACTC

125. aspartate kinase (No1)
   ATP + L-aspartate + 1.2237e-06 prot_C5DBN1 → 4-phospho-L-aspartate + ADP  (cytoplasm)
   Genes: C5DBN1_LACTC

126. aspartate-semialdehyde dehydrogenase, EC 1.2.1.11
   4-phospho-L-aspartate + H+ + NADPH → L-aspartate 4-semialdehyde + NADP(+) + phosphate  (cytoplasm)
   Genes: C5DMV0_LACTC

127. homoserine dehydrogenase (NADH) (No1)
   H+ + L-aspartate 4-semialdehyde + NADH + 1.2302e-05 prot_C5DFS1 → L-homoserine + NAD  (cytoplasm)
   Genes: C5DFS1_LACTC

128. homoserine kinase, EC 2.7.1.39
   ATP + L-homoserine → ADP + H+ + O-phospho-L-homoserine  (cytoplasm)
   Genes: C5DM98_LACTC

129. threonine synthase, EC 4.2.3.1
   H2O + O-phospho-L-homoserine → L-threonine + phosphate  (cytoplasm)
   Genes: C5DBY5_LACTC

130. L-threonine deaminase, EC 4.3.1.17, 4.3.1.19
   L-threonine → 2-oxobutanoate + ammonium  (cytoplasm)
   Genes: C5DJY9_LACTC

131. threonine aldolase, EC 4.1.2.48
   L-threonine → acetaldehyde + L-glycine  (cytoplasm)
   Genes: C5DDR4_LACTC

132. homoserine dehydrogenase (NADP) (No1)
   H+ + L-aspartate 4-semialdehyde + NADPH + 1.2302e-05 prot_C5DFS1 → L-homoserine + NADP(+)  (cytoplasm)
   Genes: C5DFS1_LACTC

133. arginase (No1)
   H2O + L-arginine + 5.1728e-07 prot_C5DGY9 → ornithine + urea  (cytoplasm)
   Genes: C5DGY9_LACTC

134. ornithine carbamoyltransferase, EC 2.1.3.3
   carbamoyl phosphate + ornithine → H+ + L-citrulline + phosphate  (cytoplasm)
   Genes: C5E316_LACTC

135. aspartate transaminase (reversible) (No2)
   4.8393e-07 prot_C5DGI0 + pmet_r_0216_REV → 2-oxoglutarate + L-aspartate  (cytoplasm)
   Genes: C5DGI0_LACTC

136. glycine hydroxymethyltransferase (reversible) (No2)
   1.7581e-05 prot_C5E343 + pmet_r_0502_REV → L-serine + THF  (cytoplasm)
   Genes: C5E343_LACTC

137. glycine hydroxymethyltransferase (No2)
   pmet_r_0502 + 1.8519e-05 prot_C5E343 → 5,10-methylenetetrahydrofolate + H2O + L-glycine  (cytoplasm)
   Genes: C5E343_LACTC

138. homocitrate synthase, EC 2.3.3.14
   2-oxoglutarate + acetyl-CoA + H2O → coenzyme A + H+ + homocitrate  (nucleus)
   Genes: C5E265_LACTC or C5E265_LACTC

139. L-allo-threonine aldolase, EC 4.1.2.48
   L-allothreonine → acetaldehyde + L-glycine  (cytoplasm)
   Genes: C5DDR4_LACTC

140. O-acetylhomoserine (thiol)-lyase, EC 2.5.1.47, 2.5.1.49
   methanethiol + O-acetyl-L-homoserine → acetate + H+ + L-methionine  (cytoplasm)
   Genes: C5DGA4_LACTC

141. O-acetylhomoserine (thiol)-lyase, EC 2.5.1.47, 2.5.1.49
   hydrogen sulfide + O-acetyl-L-homoserine → acetate + H+ + L-homocysteine  (cytoplasm)
   Genes: C5DGA4_LACTC

142. 2-oxo-4-methyl-3-carboxypentanoate decarboxylation (No1)
   (2S)-2-isopropyl-3-oxosuccinate [mitochondrion] + H+ [mitochondrion] + 2.2474e-07 prot_C5DFQ6 [cytoplasm] → 4-methyl-2-oxopentanoate [mitochondrion] + carbon dioxide [mitochondrion]
   Genes: C5DFQ6_LACTC

143. leucine transaminase (reversible) (No1)
   4-methyl-2-oxopentanoate [mitochondrion] + L-glutamate [mitochondrion] + 2.584e-07 prot_C5DFQ6 [cytoplasm] → 2-oxoglutarate [mitochondrion] + L-leucine [mitochondrion]
   Genes: C5DFQ6_LACTC

144. L-alanine transaminase, EC 2.6.1.2
   2-oxoglutarate + L-alanine → L-glutamate + pyruvate  (mitochondrion)
   Genes: C5DN28_LACTC

145. acteylornithine transaminase, EC 2.6.1.11
   2-acetamido-5-oxopentanoate + L-glutamate → 2-oxoglutarate + N(2)-acetyl-L-ornithine  (mitochondrion)
   Genes: C5DJV6_LACTC

146. homocitrate synthase, EC 2.3.3.14
   2-oxoglutarate + acetyl-CoA + H2O → coenzyme A + H+ + homocitrate  (mitochondrion)
   Genes: C5E265_LACTC or C5E265_LACTC

147. 2-methylcitrate dehydratase (arm)
   homocitrate → pmet_r_0027  (mitochondrion)
   Genes: C5DI88_LACTC or C5DIB0_LACTC

148. 2-methylcitrate dehydratase (No1)
   pmet_r_0027 [mitochondrion] + 0.00011111 prot_C5DI88 [cytoplasm] → but-1-ene-1,2,4-tricarboxylic acid [mitochondrion] + H2O [mitochondrion]
   Genes: C5DI88_LACTC

149. homoacontinate hydratase (arm)
   but-1-ene-1,2,4-tricarboxylic acid + H2O → pmet_r_0542  (mitochondrion)
   Genes: C5DI88_LACTC or C5DGA3_LACTC or C5DKC8_LACTC or C5DIB0_LACTC

150. homoacontinate hydratase (No1)
   0.00011111 prot_C5DI88 [cytoplasm] + pmet_r_0542 [mitochondrion] → homoisocitrate [mitochondrion]
   Genes: C5DI88_LACTC

151. homoisocitrate dehydrogenase, EC 1.1.1.87
   homoisocitrate + NAD → 2-oxoadipic acid + carbon dioxide + H+ + NADH  (mitochondrion)
   Genes: C5DMN7_LACTC

152. homoacontinate hydratase (reversible) (arm)
   homoisocitrate → pmet_r_0542_REV  (mitochondrion)
   Genes: C5DI88_LACTC or C5DGA3_LACTC or C5DKC8_LACTC or C5DIB0_LACTC

153. homoacontinate hydratase (reversible) (No1)
   0.00011111 prot_C5DI88 [cytoplasm] + pmet_r_0542_REV [mitochondrion] → but-1-ene-1,2,4-tricarboxylic acid [mitochondrion] + H2O [mitochondrion]
   Genes: C5DI88_LACTC

154. 2-methylcitrate dehydratase (reversible) (arm)
   but-1-ene-1,2,4-tricarboxylic acid + H2O → pmet_r_0027_REV  (mitochondrion)
   Genes: C5DI88_LACTC or C5DIB0_LACTC

155. 2-methylcitrate dehydratase (reversible) (No1)
   0.00011111 prot_C5DI88 [cytoplasm] + pmet_r_0027_REV [mitochondrion] → homocitrate [mitochondrion]
   Genes: C5DI88_LACTC

156. 2-methylcitrate dehydratase (reversible) (No2)
   0.00011111 prot_C5DIB0 [cytoplasm] + pmet_r_0027_REV [mitochondrion] → homocitrate [mitochondrion]
   Genes: C5DIB0_LACTC

157. homoacontinate hydratase (reversible) (No2)
   1.382e-10 prot_C5DGA3 [cytoplasm] + pmet_r_0542_REV [mitochondrion] → but-1-ene-1,2,4-tricarboxylic acid [mitochondrion] + H2O [mitochondrion]
   Genes: C5DGA3_LACTC

158. homoacontinate hydratase (reversible) (No3)
   1.382e-10 prot_C5DKC8 [cytoplasm] + pmet_r_0542_REV [mitochondrion] → but-1-ene-1,2,4-tricarboxylic acid [mitochondrion] + H2O [mitochondrion]
   Genes: C5DKC8_LACTC

159. homoacontinate hydratase (reversible) (No4)
   1.382e-10 prot_C5DIB0 [cytoplasm] + pmet_r_0542_REV [mitochondrion] → but-1-ene-1,2,4-tricarboxylic acid [mitochondrion] + H2O [mitochondrion]
   Genes: C5DIB0_LACTC

160. homoacontinate hydratase (No2)
   0.00037037 prot_C5DGA3 [cytoplasm] + pmet_r_0542 [mitochondrion] → homoisocitrate [mitochondrion]
   Genes: C5DGA3_LACTC

161. homoacontinate hydratase (No3)
   0.00037037 prot_C5DKC8 [cytoplasm] + pmet_r_0542 [mitochondrion] → homoisocitrate [mitochondrion]
   Genes: C5DKC8_LACTC

162. homoacontinate hydratase (No4)
   0.00011111 prot_C5DIB0 [cytoplasm] + pmet_r_0542 [mitochondrion] → homoisocitrate [mitochondrion]
   Genes: C5DIB0_LACTC

163. 2-methylcitrate dehydratase (No2)
   pmet_r_0027 [mitochondrion] + 0.00011111 prot_C5DIB0 [cytoplasm] → but-1-ene-1,2,4-tricarboxylic acid [mitochondrion] + H2O [mitochondrion]
   Genes: C5DIB0_LACTC

164. isoleucine transaminase (No1)
   2-oxoglutarate [mitochondrion] + L-isoleucine [mitochondrion] + 2.584e-07 prot_C5DFQ6 [cytoplasm] → (S)-3-methyl-2-oxopentanoate [mitochondrion] + L-glutamate [mitochondrion]
   Genes: C5DFQ6_LACTC

165. isoleucine transaminase (reversible) (No1)
   (S)-3-methyl-2-oxopentanoate [mitochondrion] + L-glutamate [mitochondrion] + 2.584e-07 prot_C5DFQ6 [cytoplasm] → 2-oxoglutarate [mitochondrion] + L-isoleucine [mitochondrion]
   Genes: C5DFQ6_LACTC

166. L-erythro-4-hydroxyglutamate:2-oxoglutarate aminotransferase (No1)
   2-oxoglutarate [mitochondrion] + erythro-4-hydroxy-L-glutamic acid [mitochondrion] + 8.6266e-07 prot_C5DGI0 [cytoplasm] → 4-hydroxy-2-oxoglutarate [mitochondrion] + L-glutamate [mitochondrion]
   Genes: C5DGI0_LACTC

167. L-alanine transaminase (reversible), EC 2.6.1.2
   L-glutamate + pyruvate → 2-oxoglutarate + L-alanine  (mitochondrion)
   Genes: C5DN28_LACTC

168. leucine transaminase (No1)
   2-oxoglutarate [mitochondrion] + L-leucine [mitochondrion] + 3.0933e-07 prot_C5DFQ6 [cytoplasm] → 4-methyl-2-oxopentanoate [mitochondrion] + L-glutamate [mitochondrion]
   Genes: C5DFQ6_LACTC

169. aspartate transaminase (No1)
   L-glutamate [mitochondrion] + oxaloacetate [mitochondrion] + 4.8393e-07 prot_C5DGI0 [cytoplasm] → 2-oxoglutarate [mitochondrion] + L-aspartate [mitochondrion]
   Genes: C5DGI0_LACTC

170. valine transaminase, mitochondiral (No1)
   2-oxoglutarate [mitochondrion] + L-valine [mitochondrion] + 2.2474e-07 prot_C5DFQ6 [cytoplasm] → 3-methyl-2-oxobutanoate [mitochondrion] + L-glutamate [mitochondrion]
   Genes: C5DFQ6_LACTC

171. 2-isopropylmalate synthase, EC 2.3.3.13
   3-methyl-2-oxobutanoate + acetyl-CoA + H2O → 2-isopropylmalate + coenzyme A + H+  (mitochondrion)
   Genes: C5DGX9_LACTC

172. valine transaminase, mitochondiral (reversible) (No1)
   3-methyl-2-oxobutanoate [mitochondrion] + L-glutamate [mitochondrion] + 2.584e-07 prot_C5DFQ6 [cytoplasm] → 2-oxoglutarate [mitochondrion] + L-valine [mitochondrion]
   Genes: C5DFQ6_LACTC

173. N-acteylglutamate synthase (arm)
   acetyl-CoA + L-glutamate → pmet_r_0761  (mitochondrion)
   Genes: C5E341_LACTC or ARGJ_LACTC

174. N-acteylglutamate synthase (No1)
   pmet_r_0761 [mitochondrion] + 1.1273e-06 prot_C5E341 [cytoplasm] → coenzyme A [mitochondrion] + H+ [mitochondrion] + N-acetyl-L-glutamate [mitochondrion]
   Genes: C5E341_LACTC

175. acetylglutamate kinase, EC 1.2.1.38, 2.7.2.8
   ATP + N-acetyl-L-glutamate → ADP + N-acetyl-L-gamma-glutamyl phosphate  (mitochondrion)
   Genes: C5DBQ6_LACTC

176. N-acetyl-g-glutamyl-phosphate reductase, EC 1.2.1.38, 2.7.2.8
   H+ + N-acetyl-L-gamma-glutamyl phosphate + NADPH → 2-acetamido-5-oxopentanoate + NADP(+) + phosphate  (mitochondrion)
   Genes: C5DBQ6_LACTC

177. isocitrate dehydrogenase (arm)
   isocitrate + NADP(+) → pmet_r_2131  (mitochondrion)
   Genes: C5E3B7_LACTC or C5DFE6_LACTC

178. isocitrate dehydrogenase (No1)
   4.7646e-06 prot_C5E3B7 [cytoplasm] + pmet_r_2131 [mitochondrion] → 2-oxoglutarate [mitochondrion] + carbon dioxide [mitochondrion] + NADPH [mitochondrion]
   Genes: C5E3B7_LACTC

179. isocitrate dehydrogenase (No2)
   4.7646e-06 prot_C5DFE6 [cytoplasm] + pmet_r_2131 [mitochondrion] → 2-oxoglutarate [mitochondrion] + carbon dioxide [mitochondrion] + NADPH [mitochondrion]
   Genes: C5DFE6_LACTC

180. N-acteylglutamate synthase (reversible) (arm)
   coenzyme A + H+ + N-acetyl-L-glutamate → pmet_r_0761_REV  (mitochondrion)
   Genes: C5E341_LACTC or ARGJ_LACTC

181. N-acteylglutamate synthase (reversible) (No1)
   1.1273e-06 prot_C5E341 [cytoplasm] + pmet_r_0761_REV [mitochondrion] → acetyl-CoA [mitochondrion] + L-glutamate [mitochondrion]
   Genes: C5E341_LACTC

182. citrate synthase, EC 2.3.3.1
   acetyl-CoA + H2O + oxaloacetate → citrate + coenzyme A + H+  (mitochondrion)
   Genes: C5E3E0_LACTC

183. citrate to cis-aconitate(3-) (arm)
   citrate → pmet_r_0302  (mitochondrion)
   Genes: C5DGA3_LACTC or C5DKC8_LACTC

184. citrate to cis-aconitate(3-) (No1)
   1.382e-10 prot_C5DGA3 [cytoplasm] + pmet_r_0302 [mitochondrion] → cis-aconitate [mitochondrion] + H2O [mitochondrion]
   Genes: C5DGA3_LACTC

185. cis-aconitate(3-) to isocitrate (arm)
   cis-aconitate + H2O → pmet_r_0280  (mitochondrion)
   Genes: C5DGA3_LACTC or C5DKC8_LACTC

186. cis-aconitate(3-) to isocitrate (No1)
   pmet_r_0280 [mitochondrion] + 1.382e-10 prot_C5DGA3 [cytoplasm] → isocitrate [mitochondrion]
   Genes: C5DGA3_LACTC

187. isocitrate dehydrogenase (NAD+), EC 1.1.1.41
   isocitrate + NAD → 2-oxoglutarate + carbon dioxide + NADH  (mitochondrion)
   Genes: C5DMM8_LACTC and C5DJB4_LACTC

188. cis-aconitate(3-) to isocitrate (reversible) (arm)
   isocitrate → pmet_r_0280_REV  (mitochondrion)
   Genes: C5DGA3_LACTC or C5DKC8_LACTC

189. cis-aconitate(3-) to isocitrate (reversible) (No1)
   1.382e-10 prot_C5DGA3 [cytoplasm] + pmet_r_0280_REV [mitochondrion] → cis-aconitate [mitochondrion] + H2O [mitochondrion]
   Genes: C5DGA3_LACTC

190. citrate to cis-aconitate(3-) (reversible) (arm)
   cis-aconitate + H2O → pmet_r_0302_REV  (mitochondrion)
   Genes: C5DGA3_LACTC or C5DKC8_LACTC

191. citrate to cis-aconitate(3-) (reversible) (No1)
   1.382e-10 prot_C5DGA3 [cytoplasm] + pmet_r_0302_REV [mitochondrion] → citrate [mitochondrion]
   Genes: C5DGA3_LACTC

192. citrate to cis-aconitate(3-) (reversible) (No2)
   1.382e-10 prot_C5DKC8 [cytoplasm] + pmet_r_0302_REV [mitochondrion] → citrate [mitochondrion]
   Genes: C5DKC8_LACTC

193. cis-aconitate(3-) to isocitrate (reversible) (No2)
   1.382e-10 prot_C5DKC8 [cytoplasm] + pmet_r_0280_REV [mitochondrion] → cis-aconitate [mitochondrion] + H2O [mitochondrion]
   Genes: C5DKC8_LACTC

194. cis-aconitate(3-) to isocitrate (No2)
   pmet_r_0280 [mitochondrion] + 1.382e-10 prot_C5DKC8 [cytoplasm] → isocitrate [mitochondrion]
   Genes: C5DKC8_LACTC

195. citrate to cis-aconitate(3-) (No2)
   1.382e-10 prot_C5DKC8 [cytoplasm] + pmet_r_0302 [mitochondrion] → cis-aconitate [mitochondrion] + H2O [mitochondrion]
   Genes: C5DKC8_LACTC

196. ornithine transacetylase (No1)
   L-glutamate [mitochondrion] + N(2)-acetyl-L-ornithine [mitochondrion] + 1.1273e-06 prot_C5DCN3 [cytoplasm] → N-acetyl-L-glutamate [mitochondrion] + ornithine [mitochondrion]
   Genes: ARGJ_LACTC

197. N-acteylglutamate synthase (reversible) (No2)
   1.1273e-06 prot_C5DCN3 [cytoplasm] + pmet_r_0761_REV [mitochondrion] → acetyl-CoA [mitochondrion] + L-glutamate [mitochondrion]
   Genes: ARGJ_LACTC

198. N-acteylglutamate synthase (No2)
   pmet_r_0761 [mitochondrion] + 1.1273e-06 prot_C5DCN3 [cytoplasm] → coenzyme A [mitochondrion] + H+ [mitochondrion] + N-acetyl-L-glutamate [mitochondrion]
   Genes: ARGJ_LACTC

199. 2-aceto-2-hydroxybutanoate synthase (arm)
   2-oxobutanoate + H+ + pyruvate → pmet_r_0016  (mitochondrion)
   Genes: (C5E3D1_LACTC and C5DGD9_LACTC) or C5DGD9_LACTC

200. 2-aceto-2-hydroxybutanoate synthase (No1)
   pmet_r_0016 [mitochondrion] + 1.7253e-05 prot_C5DGD9 [cytoplasm] + 1.7253e-05 prot_C5E3D1 [cytoplasm] → (S)-2-acetyl-2-hydroxybutanoate [mitochondrion] + carbon dioxide [mitochondrion]
   Genes: C5E3D1_LACTC and C5DGD9_LACTC

201. ketol-acid reductoisomerase (2-aceto-2-hydroxybutanoate) (No1)
   (S)-2-acetyl-2-hydroxybutanoate [mitochondrion] + H+ [mitochondrion] + NADPH [mitochondrion] + 0.00039683 prot_C5DNI3 [cytoplasm] → (2R,3R)-2,3-dihydroxy-3-methylpentanoate [mitochondrion] + NADP(+) [mitochondrion]
   Genes: C5DNI3_LACTC

202. dihydroxy-acid dehydratase (2,3-dihydroxy-3-methylpentanoate), EC 4.2.1.9
   (2R,3R)-2,3-dihydroxy-3-methylpentanoate → (S)-3-methyl-2-oxopentanoate + H2O  (mitochondrion)
   Genes: C5DCB1_LACTC

203. 2-aceto-2-hydroxybutanoate synthase (No2)
   pmet_r_0016 [mitochondrion] + 1.7253e-05 prot_C5DGD9 [cytoplasm] → (S)-2-acetyl-2-hydroxybutanoate [mitochondrion] + carbon dioxide [mitochondrion]
   Genes: C5DGD9_LACTC

204. acetolactate synthase (arm)
   H+ + 2 pyruvate → pmet_r_0097  (mitochondrion)
   Genes: (C5E3D1_LACTC and C5DGD9_LACTC) or C5DGD9_LACTC

205. acetolactate synthase (No1)
   3.4507e-05 prot_C5DGD9 [cytoplasm] + 3.4507e-05 prot_C5E3D1 [cytoplasm] + pmet_r_0097 [mitochondrion] → 2-acetyllactic acid [mitochondrion] + carbon dioxide [mitochondrion]
   Genes: C5E3D1_LACTC and C5DGD9_LACTC

206. acetohydroxy acid isomeroreductase (No1)
   2-acetyllactic acid [mitochondrion] + H+ [mitochondrion] + NADPH [mitochondrion] + 0.00039683 prot_C5DNI3 [cytoplasm] → (R)-2,3-dihydroxy-3-methylbutanoate [mitochondrion] + NADP(+) [mitochondrion]
   Genes: C5DNI3_LACTC

207. dihydroxy-acid dehydratase (2,3-dihydroxy-3-methylbutanoate), EC 4.2.1.9
   (R)-2,3-dihydroxy-3-methylbutanoate → 3-methyl-2-oxobutanoate + H2O  (mitochondrion)
   Genes: C5DCB1_LACTC

208. acetolactate synthase (No2)
   3.4507e-05 prot_C5DGD9 [cytoplasm] + pmet_r_0097 [mitochondrion] → 2-acetyllactic acid [mitochondrion] + carbon dioxide [mitochondrion]
   Genes: C5DGD9_LACTC

209. isocitrate dehydrogenase (NADP+), peroxisomal (arm)
   isocitrate + NADP(+) → pmet_r_0661  (peroxisome)
   Genes: C5E3B7_LACTC or C5DFE6_LACTC

210. isocitrate dehydrogenase (NADP+), peroxisomal (No1)
   4.7646e-06 prot_C5E3B7 [cytoplasm] + pmet_r_0661 [peroxisome] → 2-oxoglutarate [peroxisome] + carbon dioxide [peroxisome] + NADPH [peroxisome]
   Genes: C5E3B7_LACTC

211. aspartate transaminase (No1)
   2-oxoglutarate [peroxisome] + L-aspartate [peroxisome] + 8.6266e-07 prot_C5DGC6 [cytoplasm] → L-glutamate [peroxisome] + oxaloacetate [peroxisome]
   Genes: C5DGC6_LACTC

212. tyrosine transaminase (No1)
   3-(4-hydroxyphenyl)pyruvate [peroxisome] + L-glutamate [peroxisome] + 1.9841e-05 prot_C5DGC6 [cytoplasm] → 2-oxoglutarate [peroxisome] + L-tyrosine [peroxisome]
   Genes: C5DGC6_LACTC

213. L-erythro-4-hydroxyglutamate:2-oxoglutarate aminotransferase (No1)
   2-oxoglutarate [peroxisome] + erythro-4-hydroxy-L-glutamic acid [peroxisome] + 8.6266e-07 prot_C5DGC6 [cytoplasm] → 4-hydroxy-2-oxoglutarate [peroxisome] + L-glutamate [peroxisome]
   Genes: C5DGC6_LACTC

214. aspartate transaminase (reversible) (No1)
   L-glutamate [peroxisome] + oxaloacetate [peroxisome] + 4.8393e-07 prot_C5DGC6 [cytoplasm] → 2-oxoglutarate [peroxisome] + L-aspartate [peroxisome]
   Genes: C5DGC6_LACTC

215. citrate synthase, peroxisomal, EC 2.3.3.16
   acetyl-CoA + H2O + oxaloacetate → citrate + coenzyme A + H+  (peroxisome)
   Genes: C5E3E0_LACTC

216. isocitrate dehydrogenase (NADP+), peroxisomal (No2)
   4.7646e-06 prot_C5DFE6 [cytoplasm] + pmet_r_0661 [peroxisome] → 2-oxoglutarate [peroxisome] + carbon dioxide [peroxisome] + NADPH [peroxisome]
   Genes: C5DFE6_LACTC

217. L-hydroxyproline reductase (NADP) (No1)
   1-pyrroline-3-hydroxy-5-carboxylic acid + 2 H+ + NADPH + 4.0026e-07 prot_C5DJQ4 → L-proline + NADP(+)  (cytoplasm)
   Genes: C5DJQ4_LACTC

218. L-threonine deaminase (No1)
   L-threonine [mitochondrion] + 9.6787e-07 prot_C5DCQ0 [cytoplasm] → 2-oxobutanoate [mitochondrion] + ammonium [mitochondrion]
   Genes: C5DCQ0_LACTC

219. pyrroline-5-carboxylate reductase (No1)
   1-pyrroline-5-carboxylate + 2 H+ + NADPH + 4.0026e-07 prot_C5DJQ4 → L-proline + NADP(+)  (cytoplasm)
   Genes: C5DJQ4_LACTC

220. citrate to cis-aconitate(3-), cytoplasmic (arm)
   citrate → pmet_r_0303  (cytoplasm)
   Genes: C5DGA3_LACTC or C5DKC8_LACTC

221. citrate to cis-aconitate(3-), cytoplasmic (No1)
   1.382e-10 prot_C5DGA3 + pmet_r_0303 → cis-aconitate + H2O  (cytoplasm)
   Genes: C5DGA3_LACTC

222. cis-aconitate(3-) to isocitrate (arm)
   cis-aconitate + H2O → pmet_r_2305  (cytoplasm)
   Genes: C5DGA3_LACTC or C5DKC8_LACTC

223. cis-aconitate(3-) to isocitrate (No1)
   1.382e-10 prot_C5DGA3 + pmet_r_2305 → isocitrate  (cytoplasm)
   Genes: C5DGA3_LACTC

224. cis-aconitate(3-) to isocitrate (reversible) (arm)
   isocitrate → pmet_r_2305_REV  (cytoplasm)
   Genes: C5DGA3_LACTC or C5DKC8_LACTC

225. cis-aconitate(3-) to isocitrate (reversible) (No1)
   1.382e-10 prot_C5DGA3 + pmet_r_2305_REV → cis-aconitate + H2O  (cytoplasm)
   Genes: C5DGA3_LACTC

226. citrate to cis-aconitate(3-), cytoplasmic (reversible) (arm)
   cis-aconitate + H2O → pmet_r_0303_REV  (cytoplasm)
   Genes: C5DGA3_LACTC or C5DKC8_LACTC

227. citrate to cis-aconitate(3-), cytoplasmic (reversible) (No1)
   1.382e-10 prot_C5DGA3 + pmet_r_0303_REV → citrate  (cytoplasm)
   Genes: C5DGA3_LACTC

228. citrate to cis-aconitate(3-), cytoplasmic (reversible) (No2)
   1.382e-10 prot_C5DKC8 + pmet_r_0303_REV → citrate  (cytoplasm)
   Genes: C5DKC8_LACTC

229. cis-aconitate(3-) to isocitrate (reversible) (No2)
   1.382e-10 prot_C5DKC8 + pmet_r_2305_REV → cis-aconitate + H2O  (cytoplasm)
   Genes: C5DKC8_LACTC

230. cis-aconitate(3-) to isocitrate (No2)
   1.382e-10 prot_C5DKC8 + pmet_r_2305 → isocitrate  (cytoplasm)
   Genes: C5DKC8_LACTC

231. citrate to cis-aconitate(3-), cytoplasmic (No2)
   1.382e-10 prot_C5DKC8 + pmet_r_0303 → cis-aconitate + H2O  (cytoplasm)
   Genes: C5DKC8_LACTC

232. glycine hydroxymethyltransferase (arm)
   L-serine + THF → pmet_r_0503  (mitochondrion)
   Genes: C5DNN2_LACTC or C5E343_LACTC

233. glycine hydroxymethyltransferase (No1)
   1.8519e-05 prot_C5DNN2 [cytoplasm] + pmet_r_0503 [mitochondrion] → 5,10-methylenetetrahydrofolate [mitochondrion] + H2O [mitochondrion] + L-glycine [mitochondrion]
   Genes: C5DNN2_LACTC

234. glycine hydroxymethyltransferase (reversible) (arm)
   5,10-methylenetetrahydrofolate + H2O + L-glycine → pmet_r_0503_REV  (mitochondrion)
   Genes: C5DNN2_LACTC or C5E343_LACTC

235. glycine hydroxymethyltransferase (reversible) (No1)
   1.7581e-05 prot_C5DNN2 [cytoplasm] + pmet_r_0503_REV [mitochondrion] → L-serine [mitochondrion] + THF [mitochondrion]
   Genes: C5DNN2_LACTC

236. glycine hydroxymethyltransferase (reversible) (No2)
   1.7581e-05 prot_C5E343 [cytoplasm] + pmet_r_0503_REV [mitochondrion] → L-serine [mitochondrion] + THF [mitochondrion]
   Genes: C5E343_LACTC

237. glycine hydroxymethyltransferase (No2)
   1.8519e-05 prot_C5E343 [cytoplasm] + pmet_r_0503 [mitochondrion] → 5,10-methylenetetrahydrofolate [mitochondrion] + H2O [mitochondrion] + L-glycine [mitochondrion]
   Genes: C5E343_LACTC

Subsystem: Biosynthesis of amino acids